Retinol metabolism in Stutzerimonas nosocomialis
Subsystem of 1056496.3 (emmamglass/ProbioticsAndWomensHealth), a genome-scale metabolic model of Stutzerimonas nosocomialis. It holds 3 reactions and 13 genes.
The model file names no subsystems; reactions are grouped by the subsystem or pathway that their identifiers have in BiGG, VMH, KEGG or MetaCyc, so a group may be only a fragment of its pathway.
The model names genes by KEGG entries, such as bpt:Bpet3517. These are probably homologs, not this organism's own genes.

- Retinol + NAD <=> Retinal + NADH + H+ in the cytosol. Retinol Dehydrogenase (EC 1.1.1.1, 1.1.1.105), encoded by bpt:Bpet3517 or pact:CA264_20025 or xom:XOO1325 or reh:H16_B1699 or mup:A0256_18685 or psc:A458_08385 or acac:EYQ97_13520 or psz:PSTAB_0773 or nic:DSQ20_09410 or rle:RL2813 or bpdz:BBN53_01330.
- NADP + Retinol <=> NADPH + H+ + Retinal in the cytosol. Retinol: Nadp+ Oxidoreductase (EC 1.1.1.-, 1.1.1.300), encoded by aqd:D1816_06350 or msq:BKP64_14335.
- 9-cis-Retinol + NADP <=> 9-cis-Retinal + NADPH + H+ in the cytosol. rxn11894 (EC 1.1.1.-), encoded by aqd:D1816_06350 or msq:BKP64_14335.